Thymidylate biosynthesis in Candidatus Protochlamydia naegleriophila KNic

Genome GCF_001499655.1 (Chlamydiota); 3 of 7 orthologous groups present.

- Dut, dUTP pyrophosphatase (dUTPase) (COG0756; EC 3.6.1.23): PNK_RS10180 (WP_059061875.1, 150 aa)
  dUTP + H2O = dUMP + diphosphate + H(+)
- ThyX, Thymidylate synthase, FAD-dependent (COG1351; EC 2.1.1.148): PNK_RS00745 (WP_059059682.1, 548 aa)
  dUMP + (6R)-5,10-methylene-5,6,7,8-tetrahydrofolate + NADPH + H(+) = dTMP + (6S)-5,6,7,8-tetrahydrofolate + NADP(+)
- Tmk, Thymidylate kinase (COG0125; EC 2.7.4.9): PNK_RS04000 (WP_059060441.1, 227 aa)
  dTMP + ATP = dTDP + ADP
Not found in this genome: NrdD (COG1328), Dcd (COG0717), Dut2 (COG4508), ThyA (COG0207)
